Mycolic acid biosynthesis - Clostridium pasteurianum DSM 525 = ATCC 6013
KEGG pathway cpae00074
Organism: Clostridium pasteurianum DSM 525 = ATCC 6013 (Prokaryotes > Bacteria > Clostridia > Clostridium)
Genes are placed on KEGG's reference pathway by orthology. The organism may not use every step.
Class: Metabolism > Lipid metabolism

Mycolic acids are alpha-alkyl, beta-hydroxy long-chain fatty acids, which are essential components of the cell walls of mycobacteria and related bacteria such as Nocardia and Rhodococcus. The structures of mycolic acids are composed of a meromycolic chain and an alpha-branch. Functional groups and carbon chain lengths vary depending on the genus, species and strain levels of bacteria. Corynebacteria also synthesize mycolic acids, called corynomycolic acids, which are shorter and less modified than mycobacterial mycolic acids. In mycobacteria, the biosynthetic pathway starts with de novo synthesis and elongation of fatty acids by FAS I and FAS II, respectively. FAS II products undergo further elongation, desaturation and modification to produce meromycolic acids, while carboxylation of very-long-chain acyl-CoA further elongated by FAS I yields carboxyacyl-CoA (alpha-branch). Mycolic beta-ketoester formed by condensation of the activated meromycolic chain and the carboxylated acyl chain, upon reduction, leads to the mature mycolate, TMM (trehalose monomycolate). Mycolyltransferase (Ag85) then catalyzes the transfer of a mycolate from TMM to the cell wall arabinogalactan and to other TMMs to form mAGP and TDM (trehalose dimycolate), respectively.

Reactions:
- Malonyl-CoA + Acyl-carrier protein => Malonyl-[acyl-carrier protein]. Malonyl-CoA + Acyl-carrier protein <=> CoA + Malonyl-[acyl-carrier protein] (R01626, EC 2.3.1.39). Catalysed by [acyl-carrier-protein] S-malonyltransferase: fabD (CPAST_c39610).
- Apo-[acyl-carrier protein] => Acyl-carrier protein. CoA + Apo-[acyl-carrier protein] <=> Adenosine 3',5'-bisphosphate + Acyl-carrier protein (R01625, EC 2.7.8.7). Catalysed by holo-[acyl-carrier protein] synthase: acpS (CPAST_c27940).

Other genes on the map:
- acpP (CPAST_c20780): acyl carrier protein [K02078]
